Protein neddylation in Aspergillus versicolor CBS 583.65

Class: Protein modification. Proteins placed by automatic annotation (unreviewed entries).

Other members. Genes: ASPVEDRAFT_483415 (A0A1L9PB78), ASPVEDRAFT_38239 (A0A1L9PB87)
